Organism: Listeria aquatica FSL S10-1188. Proteins placed by automatic annotation (unreviewed entries).

Sub-pathway: (R)-pantoate from 3-methyl-2-oxobutanoate
Step 1 of 2: 3-methyl-2-oxobutanoate hydroxymethyltransferase (EC 2.1.2.11). Genes: panB (MAQA_05363, W7B9L8)
  (6R)-5,10-methylene-5,6,7,8-tetrahydrofolate + 3-methyl-2-oxobutanoate + H2O = 2-dehydropantoate + (6S)-5,6,7,8-tetrahydrofolate [RHEA:11824]
Step 2 of 2: 2-dehydropantoate 2-reductase (EC 1.1.1.169). Genes: MAQA_06028 (W7BIX7)
  (R)-pantoate + NADP(+) = 2-dehydropantoate + NADPH + H(+) [RHEA:16233]

Sub-pathway: beta-alanine from L-aspartate
Step 1 of 1: aspartate 1-decarboxylase (EC 4.1.1.11). Genes: panD (MAQA_05353, W7AWY3)
  L-aspartate + H(+) = beta-alanine + CO2 [RHEA:19497]

Sub-pathway: (R)-pantothenate from (R)-pantoate and beta-alanine
Step 1 of 1: pantoate--beta-alanine ligase (AMP-forming) (EC 6.3.2.1). Genes: panC (MAQA_05358, W7B2E7)
  (R)-pantoate + beta-alanine + ATP = (R)-pantothenate + AMP + diphosphate + H(+) [RHEA:10912]

Pathway: (R)-pantothenate biosynthesis (cofactor biosynthesis) in Listeria aquatica FSL S10-1188.
